EMBL GEMs Pseudomonas caeni DSM 24390: Vitamins and Cofactor Biosynthesis
Organism: Pseudomonas caeni DSM 24390
5 reactions and 3 genes.
The model file names no subsystems; reactions are grouped by the subsystem or pathway that their identifiers have in BiGG, VMH, KEGG or MetaCyc, so a group may be only a fragment of its pathway.

1. Acyl Carrier Protein Synthase, EC 3.6.1.-
   CoA + H2O => 2 H+ + Pantetheine 4'-phosphate + Adenosine 3',5'-bisphosphate  (cytosol)
   Genes: WP_022966306.1

2. Hydroxymethylpyrimidine kinase (CTP)
   4-Amino-5-hydroxymethyl-2-methylpyrimidine + CTP => 4-Amino-2-methyl-5-phosphomethylpyrimidine + CDP + H+  (cytosol)
   Genes: WP_022965312.1

3. Hydroxymethylpyrimidine kinase (UTP)
   4-Amino-5-hydroxymethyl-2-methylpyrimidine + UTP => 4-Amino-2-methyl-5-phosphomethylpyrimidine + H+ + UDP  (cytosol)
   Genes: WP_022965312.1

4. Hydroxymethylpyrimidine kinase (GTP)
   4-Amino-5-hydroxymethyl-2-methylpyrimidine + GTP => 4-Amino-2-methyl-5-phosphomethylpyrimidine + GDP + H+  (cytosol)
   Genes: WP_022965312.1

5. Phosphopantothenate-cysteine ligase, EC 6.3.2.5
   D-4'-Phosphopantothenate + CTP + L-Cysteine => N-((R)-4-Phosphopantothenoyl)-L-cysteine + CDP + H+ + Phosphate  (cytosol)
   Genes: WP_022967364.1

Genes: WP_022966306.1, WP_022965312.1, WP_022967364.1